(S)-3-hydroxy-3-methylglutaryl-CoA degradation in Nasonia vitripennis

Class: Metabolic intermediate metabolism. Proteins placed by automatic annotation (unreviewed entries).

Sub-pathway: acetoacetate from (S)-3-hydroxy-3-methylglutaryl-CoA
Step 1 of 1: hydroxymethylglutaryl-CoA lyase (EC 4.1.3.4). Genes: 100120133 (A0A7M7G7W0)
  (3S)-3-hydroxy-3-methylglutaryl-CoA = acetoacetate + acetyl-CoA [RHEA:24404]
